Organism: Pisum sativum
Source: MapMan bin assignment (PLAZA 5.0)

Genes assigned to this bin (8):
Psat0s1374g0040, Psat0s4766g0080, Psat0s5300g0040, Psat0s5922g0040, Psat0s5922g0080, Psat0ss5162g0040, Psat3g173960, Psat7g174080

MapMan bin: Protein biosynthesis > ribosome biogenesis > large ribosomal subunit (LSU) > LSU proteome > component RPL7a
Identifier: 17.1.2.1.6
Parent bin: Protein biosynthesis > ribosome biogenesis > large ribosomal subunit (LSU) > LSU proteome
